Protein lipoylation via endogenous pathway in Loa loa

Class: Protein modification. Proteins placed by automatic annotation (unreviewed entries).

Sub-pathway: protein N(6)-(lipoyl)lysine from octanoyl-[acyl-carrier-protein]
Step 1 of 2: lipoyl(octanoyl) transferase (EC 2.3.1.181). Genes: LOAG_00038 (A0A1I7VEB9)
  octanoyl-[ACP] + L-lysyl-[protein] = N(6)-octanoyl-L-lysyl-[protein] + holo-[ACP] + H(+) [RHEA:17665]
Step 2 of 2: lipoyl synthase (EC 2.8.1.8). Genes: LOAG_04019 (A0A1I7V9U0)
  [[Fe-S] cluster scaffold protein carrying a second [4Fe-4S](2+) cluster] + N(6)-octanoyl-L-lysyl-[protein] + 2 oxidized [2Fe-2S]-[ferredoxin] + 2 S-adenosyl-L-methionine + 4 H(+) = [[Fe-S] cluster scaffold protein] + N(6)-[(R)-dihydrolipoyl]-L-lysyl-[protein] + 4 Fe(3+) + 2 hydrogen sulfide + 2 5'-deoxyadenosine + 2 L-methionine + 2 reduced [2Fe-2S]-[ferredoxin] [RHEA:16585]
